Organism: Asbolus verrucosus. Proteins placed by automatic annotation (unreviewed entries).

Sub-pathway: acetoacetate and fumarate from L-phenylalanine
Step 2 of 6: tyrosine transaminase (EC 2.6.1.5); aromatic-amino-acid transaminase (EC 2.6.1.57). Genes: BDFB_008417 (A0A482WDB7)
  L-tyrosine + 2-oxoglutarate = 3-(4-hydroxyphenyl)pyruvate + L-glutamate [RHEA:15093]
Step 4 of 6: homogentisate 1,2-dioxygenase (EC 1.13.11.5). Genes: BDFB_010211 (A0A482W2R9)
  homogentisate + O2 = 4-maleylacetoacetate + H(+) [RHEA:15449]
Step 5 of 6: maleylacetoacetate isomerase (EC 5.2.1.2); glutathione transferase (EC 2.5.1.18). Genes: BDFB_003003 (A0A482W2N8)
  4-maleylacetoacetate = 4-fumarylacetoacetate [RHEA:14817]
  RX + glutathione = an S-substituted glutathione + a halide anion + H(+) [RHEA:16437]
Step 6 of 6: fumarylacetoacetase (EC 3.7.1.2). Genes: BDFB_001695 (A0A482VBA3), BDFB_001696 (A0A482VBC7)
  4-fumarylacetoacetate + H2O = acetoacetate + fumarate + H(+) [RHEA:10244]

Pathway: L-phenylalanine degradation (amino-acid degradation) in Asbolus verrucosus.
